Propanoate metabolism in unclassified Alistipes (metagenomic species pangenome msp_0439)
Subsystem of Gut microbiome atlas model msp_0439, a genome-scale metabolic model of unclassified Alistipes (metagenomic species pangenome msp_0439). It holds 9 reactions.
The model file names no subsystems; reactions are grouped by the subsystem or pathway that their identifiers have in BiGG, VMH, KEGG or MetaCyc, so a group may be only a fragment of its pathway.

- CoA + Propionyladenylate -> AMP + Propionyl-CoA in the cytosol. Propinol adenylate:CoA ligase (AMP-forming) (EC 6.2.1.1, 6.2.1.17), no gene assigned.
- Propionyl-CoA + Electron-transferring flavoprotein <-> Acrylyl-CoA + Reduced electron-transferring flavoprotein in the cytosol. Propanoyl-CoA:(acceptor) 2,3-oxidoreductase (EC 1.3.99.3), no gene assigned.
- NADH + H+ + 2-Oxobutyrate -> NAD + 2-Hydroxybutyrate in the cytosol. 2-Hydroxybutyrate:NAD+ oxidoreductase (EC 1.1.1.27), no gene assigned.
- Glycerone-phosphate -> Phosphate + H+ + 2-Oxopropanal in the cytosol. Glycerone-phosphate phospho-lyase (EC 4.2.3.3), no gene assigned.
- NADPH + H+ + 2-Oxopropanal -> NADP + Acetol in the cytosol. aldose reductase (methylglyoxal) (EC 1.1.1.-), no gene assigned.
- ADP + Propionyl phosphate -> ATP + H+ + Propionate in the cytosol. ATP:acetate phosphotransferase (EC 2.7.2.1, 2.7.2.15), no gene assigned.
- PPi + Propionyladenylate -> ATP + H+ + Propionate in the cytosol. Propanoate:CoA ligase (AMP-forming) (EC 6.2.1.1, 6.2.1.17), no gene assigned.
- Acetate + Acetoacetyl-CoA <-> Acetyl-CoA + Acetoacetate in the cytosol. Acetoacetyl-CoA:acetate CoA-transferase (EC 2.8.3.8), no gene assigned.
- CoA + 2-Oxobutyrate -> Formate + Propionyl-CoA in the cytosol. Acetyl-CoA:formate C-acetyltransferase (EC 2.3.1.54), no gene assigned.